One subsystem of EMBL GEMs Paenibacillus antarcticus CECT 5836, a genome-scale metabolic model of Paenibacillus antarcticus CECT 5836: 3 reactions.
The model file names no subsystems; reactions are grouped by the subsystem or pathway that their identifiers have in BiGG, VMH, KEGG or MetaCyc, so a group may be only a fragment of its pathway.

1. Betaine-homocysteine S-methyltransferase, EC 2.1.1.5
   Glycine betaine + L-Homocysteine => L-Methionine + N,N-Dimethylglycine  (cytosol)

2. DMGDH
   FAD + H2O + N,N-Dimethylglycine <=> FADH2 + Formaldehyde + Sarcosine  (cytosol)

3. Glycine-cleavage complex, EC 1.4.4.2
   Glycine + H+ + Lipoylprotein => CO2 + S Aminomethyldihydrolipoylprotein  (cytosol)

Subsystem: Glycine, serine and threonine metabolism